One subsystem of EMBL GEMs Chryseobacterium soldanellicola DSM 17072, a genome-scale metabolic model of Chryseobacterium soldanellicola DSM 17072: 5 reactions and 4 genes.
The model file names no subsystems; reactions are grouped by the subsystem or pathway that their identifiers have in BiGG, VMH, KEGG or MetaCyc, so a group may be only a fragment of its pathway.

reaction | equation | compartment | EC | gene rule | PMID
Glutaminase | L-Glutamine + H2O → L-Glutamate + Ammonium | periplasm | 6.3.5.5 | WP_089753709.1 | -
Glutamine synthetase | ATP + L-Glutamate + Ammonium → ADP + L-Glutamine + H+ + Phosphate | cytosol | 6.3.1.2 | WP_089755022.1 | -
Glutaminase | L-Glutamine + H2O → L-Glutamate + Ammonium | cytosol | 6.3.5.5 | WP_089755316.1 | -
Glutamate dehydrogenase  NAD | L-Glutamate + H2O + NAD+ → 2-Oxoglutarate + H+ + NADH + Ammonium | cytosol | 1.4.1.4 | WP_089755550.1 | -
Glutamate dehydrogenase (NADP) | L-Glutamate + H2O + NADP+ ⇌ 2-Oxoglutarate + H+ + NADPH + Ammonium | cytosol | 1.4.1.4 | WP_089755550.1 | -

Subsystem: Glutamate metabolism